Organism: Chitinophaga parva. Proteins placed by automatic annotation (unreviewed entries).

Sub-pathway: S-adenosyl-L-methionine from L-methionine
Step 1 of 1: methionine adenosyltransferase (EC 2.5.1.6). Genes: metK (DCC81_22425, A0A2T7BDK3)
  L-methionine + ATP + H2O = S-adenosyl-L-methionine + phosphate + diphosphate [RHEA:21080]

Pathway: S-adenosyl-L-methionine biosynthesis (amino-acid biosynthesis) in Chitinophaga parva.
